# Folate biosynthesis - Kluyvera intermedia
KEGG pathway kie00790
Organism: Kluyvera intermedia (Prokaryotes > Bacteria > Enterobacteria > Kluyvera)
Projected from a reference pathway through KEGG orthologs, so not all of it need apply to this organism.
Class: Metabolism > Metabolism of cofactors and vitamins

Tetrahydrofolate biosynthesis, GTP => THF (module M00126, complete in this genome):
1. GTP => Formamidopyrimidine nucleoside triphosphate. GTP + H2O <=> Formamidopyrimidine nucleoside triphosphate (R00428, EC 3.5.4.16). Catalysed by GTP cyclohydrolase IA: folE (NCTC12125_00497).
2. Formamidopyrimidine nucleoside triphosphate => 2,5-Diaminopyrimidine nucleoside triphosphate. Formamidopyrimidine nucleoside triphosphate + H2O <=> 2,5-Diaminopyrimidine nucleoside triphosphate + Formate (R05046, EC 3.5.4.16). Catalysed by GTP cyclohydrolase IA: folE.
3. 2,5-Diaminopyrimidine nucleoside triphosphate <=> 2,5-Diamino-6-(5'-triphosphoryl-3',4'-trihydroxy-2'-oxopentyl)-amino-4-oxopyrimidine (R05048, EC 3.5.4.16). Catalysed by GTP cyclohydrolase IA: folE.
4. 2,5-Diamino-6-(5'-triphosphoryl-3',4'-trihydroxy-2'-oxopentyl)-amino-4-oxopyrimidine => 7,8-Dihydroneopterin 3'-triphosphate. 7,8-Dihydroneopterin 3'-triphosphate + H2O <=> 2,5-Diamino-6-(5'-triphosphoryl-3',4'-trihydroxy-2'-oxopentyl)-amino-4-oxopyrimidine (R04639, EC 3.5.4.16). Catalysed by GTP cyclohydrolase IA: folE.
5. 7,8-Dihydroneopterin 3'-triphosphate => Dihydroneopterin phosphate. 7,8-Dihydroneopterin 3'-triphosphate + H2O <=> Dihydroneopterin phosphate + Diphosphate (R04638, EC 3.6.1.67). Catalysed by dihydroneopterin triphosphate diphosphatase: nudB (NCTC12125_00931).
6. Dihydroneopterin phosphate => 7,8-Dihydroneopterin. Reaction R04621. No gene is listed for this step.
Alternative to steps 5-6: 7,8-Dihydroneopterin 3'-triphosphate => 7,8-Dihydroneopterin. 7,8-Dihydroneopterin 3'-triphosphate + 3 H2O <=> 7,8-Dihydroneopterin + 3 Orthophosphate (R04620, EC 3.1.3.1). Catalysed by alkaline phosphatase: phoA (NCTC12125_02668).
7. 7,8-Dihydroneopterin => 6-(Hydroxymethyl)-7,8-dihydropterin. 7,8-Dihydroneopterin <=> Glycolaldehyde + 6-(Hydroxymethyl)-7,8-dihydropterin (R03504, EC 4.1.2.25). Catalysed by 7,8-dihydroneopterin aldolase/epimerase/oxygenase: folB (NCTC12125_04556).
8. 6-(Hydroxymethyl)-7,8-dihydropterin => 6-Hydroxymethyl-7,8-dihydropterin diphosphate. ATP + 6-(Hydroxymethyl)-7,8-dihydropterin <=> AMP + 6-Hydroxymethyl-7,8-dihydropterin diphosphate (R03503, EC 2.7.6.3). Catalysed by 2-amino-4-hydroxy-6-hydroxymethyldihydropteridine diphosphokinase: folK (NCTC12125_02891).
9. From the product of step 7: 6-(Hydroxymethyl)-7,8-dihydropterin => Dihydropteroate. 6-(Hydroxymethyl)-7,8-dihydropterin + 4-Aminobenzoate <=> Dihydropteroate + H2O (R03066, EC 2.5.1.15). Catalysed by dihydropteroate synthase: folP (NCTC12125_04447).
10. From the product of step 8: 6-Hydroxymethyl-7,8-dihydropterin diphosphate => Dihydropteroate. 6-Hydroxymethyl-7,8-dihydropterin diphosphate + 4-Aminobenzoate <=> Diphosphate + Dihydropteroate (R03067, EC 2.5.1.15). Catalysed by dihydropteroate synthase: folP.
11. Dihydropteroate => Dihydrofolate. ATP + Dihydropteroate + L-Glutamate <=> ADP + Orthophosphate + Dihydrofolate (R02237, EC 6.3.2.12, 6.3.2.17). Catalysed by dihydrofolate synthase / folylpolyglutamate synthase: folC (NCTC12125_00358).
12. Dihydrofolate <=> Tetrahydrofolate. Tetrahydrofolate + NAD+ <=> Dihydrofolate + NADH + H+ (R00936, EC 1.5.1.3). Catalysed by dihydrofolate reductase: folA (NCTC12125_02989); dihydromonapterin reductase / dihydrofolate reductase: folM (NCTC12125_01441). Alternatively: Tetrahydrofolate + NADP+ <=> Dihydrofolate + NADPH + H+ (R00939, EC 1.5.1.3). Catalysed by dihydrofolate reductase: folA; dihydromonapterin reductase / dihydrofolate reductase: folM.

PreQ1 biosynthesis, GTP => 7-Aminomethyl-7-deazaguanine (module M00988, complete in this genome):
1. GTP => Formamidopyrimidine nucleoside triphosphate. Reaction R00428 (folE), as in step 1 of module M00126.
2. Formamidopyrimidine nucleoside triphosphate => 2,5-Diaminopyrimidine nucleoside triphosphate. Reaction R05046 (folE), as in step 2 of module M00126.
3. 2,5-Diaminopyrimidine nucleoside triphosphate => 2,5-Diamino-6-(5'-triphosphoryl-3',4'-trihydroxy-2'-oxopentyl)-amino-4-oxopyrimidine. Reaction R05048 (folE), as in step 3 of module M00126.
4. 2,5-Diamino-6-(5'-triphosphoryl-3',4'-trihydroxy-2'-oxopentyl)-amino-4-oxopyrimidine => 7,8-Dihydroneopterin 3'-triphosphate. Reaction R04639 (folE), as in step 4 of module M00126.
5. 7,8-Dihydroneopterin 3'-triphosphate => 6-Carboxy-5,6,7,8-tetrahydropterin. 7,8-Dihydroneopterin 3'-triphosphate + H2O <=> 6-Carboxy-5,6,7,8-tetrahydropterin + Acetaldehyde + Triphosphate (R09959, EC 4.1.2.50). Catalysed by 6-pyruvoyltetrahydropterin/6-carboxytetrahydropterin synthase: queD (NCTC12125_04928).
6. 6-Carboxy-5,6,7,8-tetrahydropterin => 7-Carboxy-7-carbaguanine. 6-Carboxy-5,6,7,8-tetrahydropterin <=> 7-Carboxy-7-carbaguanine + Ammonia (R10002, EC 4.3.99.3). Catalysed by 7-carboxy-7-deazaguanine synthase: queE (NCTC12125_04926).
7. 7-Carboxy-7-carbaguanine => 7-Cyano-7-carbaguanine. 2 ATP + Ammonia + 7-Carboxy-7-carbaguanine <=> 2 AMP + 2 Diphosphate + 7-Cyano-7-carbaguanine (R09978, EC 6.3.4.20). Catalysed by 7-cyano-7-deazaguanine synthase: queC (NCTC12125_02586).
8. 7-Cyano-7-carbaguanine => 7-Aminomethyl-7-carbaguanine. 7-Aminomethyl-7-carbaguanine + 2 NADP+ <=> 7-Cyano-7-carbaguanine + 2 NADPH + 2 H+ (R07605, EC 1.7.1.13). Catalysed by 7-cyano-7-deazaguanine reductase: queF (NCTC12125_04907).

Molybdenum cofactor biosynthesis, GTP => molybdenum cofactor (module M00880, partly present):
1. GTP => (8S)-3',8-Cyclo-7,8-dihydroguanosine 5'-triphosphate. Reaction R09394. No gene is listed for this step.
2. (8S)-3',8-Cyclo-7,8-dihydroguanosine 5'-triphosphate => Precursor Z. (8S)-3',8-Cyclo-7,8-dihydroguanosine 5'-triphosphate + H2O <=> Precursor Z + Diphosphate (R11372, EC 4.6.1.17). Catalysed by cyclic pyranopterin monophosphate synthase: moaC (NCTC12125_02198).
3. Precursor Z => Molybdopterin. Precursor Z + 2 Thiocarboxy-[sulfur-carrier protein] <=> Molybdopterin + 2 Sulfur-carrier protein (R09395, EC 2.8.1.12). Catalysed by molybdopterin synthase catalytic subunit: moaE (NCTC12125_02196).
4. Molybdopterin => Adenylated molybdopterin. ATP + Molybdopterin <=> Diphosphate + Adenylated molybdopterin (R09726, EC 2.7.7.75). Catalysed by molybdopterin adenylyltransferase: moaB (NCTC12125_02199); molybdopterin adenylyltransferase: mog_1 (NCTC12125_03043).
5. Adenylated molybdopterin => Molybdoenzyme molybdenum cofactor. Adenylated molybdopterin + Molybdate <=> Molybdoenzyme molybdenum cofactor + AMP + H2O (R09735, EC 2.10.1.1). Catalysed by molybdopterin molybdotransferase: moeA (NCTC12125_02156).

Further reactions:
GTP => 2,5-Diamino-6-(5-phospho-D-ribosylamino)pyrimidin-4(3H)-one. GTP + 4 H2O <=> Formate + 2,5-Diamino-6-(5-phospho-D-ribosylamino)pyrimidin-4(3H)-one + 2 Orthophosphate (R00425, EC 3.5.4.25). Catalysed by GTP cyclohydrolase II: ribA (NCTC12125_01602).
7,8-Dihydroneopterin 3'-triphosphate => 6-Pyruvoyltetrahydropterin. 7,8-Dihydroneopterin 3'-triphosphate <=> 6-Pyruvoyltetrahydropterin + Triphosphate (R04286, EC 4.2.3.12). Catalysed by 6-pyruvoyltetrahydropterin/6-carboxytetrahydropterin synthase: queD.
7,8-Dihydroneopterin 3'-triphosphate <=> 7,8-Dihydromonapterin 3'-triphosphate (R11082, EC 5.1.99.7). Catalysed by D-erythro-7,8-dihydroneopterin triphosphate epimerase: folX (NCTC12125_00374).
7,8-Dihydroneopterin => 7,8-Dihydroxanthopterin. 7,8-Dihydroneopterin + Oxygen <=> 7,8-Dihydroxanthopterin + Formate + Glycolaldehyde (R11037, EC 1.13.11.81). Catalysed by 7,8-dihydroneopterin aldolase/epimerase/oxygenase: folB.
7,8-Dihydroneopterin <=> 7,8-Dihydromonapterin (R11073, EC 5.1.99.8). Catalysed by 7,8-dihydroneopterin aldolase/epimerase/oxygenase: folB.
7,8-Dihydromonapterin => 5,6,7,8-Tetrahydromonapterin. 5,6,7,8-Tetrahydromonapterin + NADP+ <=> 7,8-Dihydromonapterin + NADPH + H+ (R11019, EC 1.5.1.50). Catalysed by dihydromonapterin reductase / dihydrofolate reductase: folM.
4-(beta-D-Ribofuranosyl)aniline 5'-phosphate + 6-Hydroxymethyl-7,8-dihydropterin diphosphate => N-[(7,8-Dihydropterin-6-yl)methyl]-4-(beta-D-ribofuranosyl)aniline 5'-phosphate. 6-Hydroxymethyl-7,8-dihydropterin diphosphate + 4-(beta-D-Ribofuranosyl)aniline 5'-phosphate <=> N-[(7,8-Dihydropterin-6-yl)methyl]-4-(beta-D-ribofuranosyl)aniline 5'-phosphate + Diphosphate (R10339, EC 2.5.1.105). Catalysed by 7,8-dihydropterin-6-yl-methyl-4-(beta-D-ribofuranosyl)aminobenzene 5'-phosphate synthase: NCTC12125_01334.
Dihydrofolate <=> Folate. Dihydrofolate + NAD+ <=> Folate + NADH + H+ (R02235, EC 1.5.1.3). Catalysed by dihydrofolate reductase: folA.
Folate => Tetrahydrofolate. Tetrahydrofolate + 2 NAD+ <=> Folate + 2 NADH + 2 H+ (R00937, EC 1.5.1.3). Catalysed by dihydrofolate reductase: folA.
Tetrahydrofolate <=> THF-L-glutamate. ATP + Tetrahydrofolate + L-Glutamate <=> ADP + Orthophosphate + THF-L-glutamate (R00942, EC 6.3.2.17). Catalysed by dihydrofolate synthase / folylpolyglutamate synthase: folC.
Folate => Tetrahydrofolate. Tetrahydrofolate + 2 NADP+ <=> Folate + 2 NADPH + 2 H+ (R00940, EC 1.5.1.3). Catalysed by dihydrofolate reductase: folA.
Dihydrofolate <=> Folate. Dihydrofolate + NADP+ <=> Folate + NADPH + H+ (R02236, EC 1.5.1.3). Catalysed by dihydrofolate reductase: folA.
7,8-Dihydrobiopterin => Tetrahydrobiopterin. Tetrahydrobiopterin + NADP+ <=> 7,8-Dihydrobiopterin + NADPH + H+ (R11765, EC 1.5.1.3). Catalysed by dihydrofolate reductase: folA.
Molybdoenzyme molybdenum cofactor => Guanylyl molybdenum cofactor. Molybdoenzyme molybdenum cofactor + GTP <=> Guanylyl molybdenum cofactor + Diphosphate (R11581, EC 2.7.7.77). Catalysed by molybdenum cofactor guanylyltransferase: mobA (NCTC12125_03739).
Chorismate => 4-Amino-4-deoxychorismate. Chorismate + L-Glutamine <=> 4-Amino-4-deoxychorismate + L-Glutamate (R01716, EC 2.6.1.85). Catalysed by para-aminobenzoate synthetase component II: pabA (NCTC12125_04275); para-aminobenzoate synthetase component I: pabB (NCTC12125_00990).
4-Amino-4-deoxychorismate => 4-Aminobenzoate. 4-Amino-4-deoxychorismate <=> 4-Aminobenzoate + Pyruvate (R05553, EC 4.1.3.38). Catalysed by 4-amino-4-deoxychorismate lyase: pabC (NCTC12125_01798).
THF-polyglutamate <=> THF-polyglutamate. ATP + THF-polyglutamate(n) + L-Glutamate <=> ADP + Orthophosphate + THF-polyglutamate(n+1) (R04241, EC 6.3.2.17). Catalysed by dihydrofolate synthase / folylpolyglutamate synthase: folC.

Modules complete in this genome:
Tetrahydrofolate biosynthesis, GTP => THF (M00126)
PreQ1 biosynthesis, GTP => 7-Aminomethyl-7-deazaguanine (M00988)
